One subsystem of EMBL GEMs Thiobacillus thioparus DSM 505, a genome-scale metabolic model of Thiobacillus thioparus DSM 505: 3 reactions and 2 genes.
The model file names no subsystems; reactions are grouped by the subsystem or pathway that their identifiers have in BiGG, VMH, KEGG or MetaCyc, so a group may be only a fragment of its pathway.

reaction | equation | compartment | EC | gene rule | PMID
Fatty acid  CoA ligase  hexadecanoate | ATP + CoA + Hexadecanoate (n-C16:0) → AMP + Palmitoyl-CoA (n-C16:0CoA) + Diphosphate | cytosol | 6.2.1.3 | WP_018507337.1 or WP_081616822.1 | -
Fatty acid  CoA ligase  hexadecenoate | ATP + CoA + Hexadecenoate (n-C16:1) → AMP + Hexadecenoyl-CoA (n-C16:1CoA) + Diphosphate | cytosol | - | WP_081616822.1 | -
Fatty acid  CoA ligase  octadecenoate | ATP + CoA + Octadecenoate (n-C18:1) → AMP + Octadecenoyl-CoA (n-C18:1CoA) + Diphosphate | cytosol | - | WP_081616822.1 | -

Genes: WP_018507337.1, WP_081616822.1

Subsystem: Fatty acid activation